# Streptomycin biosynthesis - Jannaschia sp. CCS1
KEGG pathway jan00521
Organism: Jannaschia sp. CCS1 (Prokaryotes > Bacteria > Alphaproteobacteria > Jannaschia)
Genes are placed on KEGG's reference pathway by orthology. The organism may not use every step.
Class: Metabolism > Biosynthesis of other secondary metabolites

Streptomycin is an aminocyclitol-aminoglycoside antibiotic produced by Streptomyces griseus. Streptomycin consists of aminocyclitol (streptidine), 6-deoxyhexose (streptose), and N-methyl-L-glucosamine moieties, which are formed by independent biosynthetic pathways. All of the moieties are derived from D-glucose. The streptidine moiety is synthesized via myo-inositol, which is then oxidized at C-1 and transaminated to give scyllo-inosamine. After phosphorylation, the compound is transamidinated by arginine. The same procedure is repeated at the C-3 position. The streptose moiety is made from D-glucose via a dTDP-glucose pathway. The exact biosynthetic route for the N-methyl-L-glucosamine moiety is unknown, though the biosynthetic gene cluster have been proposed.

## dTDP-L-Rha biosynthesis, Glc-1P => dTDP-L-Rha (module M00793, complete in this genome)
1. D-Glucose 1-phosphate => dTDP-glucose. dTTP + D-Glucose 1-phosphate <=> Diphosphate + dTDP-glucose (R02328, EC 2.7.7.24). Catalysed by glucose-1-phosphate thymidylyltransferase: Jann_3841.
2. dTDP-glucose => dTDP-4-oxo-6-deoxy-D-glucose. dTDP-glucose <=> dTDP-4-oxo-6-deoxy-D-glucose + H2O (R06513, EC 4.2.1.46). Catalysed by dTDP-glucose 4,6-dehydratase: Jann_3843.
3. dTDP-4-oxo-6-deoxy-D-glucose <=> dTDP-4-dehydro-beta-L-rhamnose (R06514, EC 5.1.3.13). Catalysed by dTDP-4-dehydrorhamnose 3,5-epimerase: Jann_3844.
4. dTDP-4-dehydro-beta-L-rhamnose => dTDP-L-rhamnose. dTDP-L-rhamnose + NADP+ <=> dTDP-4-dehydro-beta-L-rhamnose + NADPH + H+ (R02777, EC 1.1.1.133). Catalysed by dTDP-4-dehydrorhamnose reductase: Jann_3842.

## Further reactions
  D-Glucose 1-phosphate <=> D-Glucose 6-phosphate (R08639, EC 5.4.2.2). Catalysed by phosphoglucomutase: Jann_3117.
  1D-myo-Inositol 3-phosphate => myo-Inositol. 1D-myo-Inositol 3-phosphate + H2O <=> myo-Inositol + Orthophosphate (R01187, EC 3.1.3.25). Catalysed by myo-inositol-1(or 4)-monophosphatase: Jann_0402, Jann_1028, Jann_1366.
  myo-Inositol => 2,4,6/3,5-Pentahydroxycyclohexanone. myo-Inositol + NAD+ <=> 2,4,6/3,5-Pentahydroxycyclohexanone + NADH + H+ (R01183, EC 1.1.1.18). Catalysed by myo-inositol 2-dehydrogenase / D-chiro-inositol 1-dehydrogenase: Jann_1416.
  D-Glucose => D-Glucose 6-phosphate. ATP + D-Glucose <=> ADP + D-Glucose 6-phosphate (R00299, EC 2.7.1.2). Catalysed by glucokinase: Jann_1943.

## Compounds on the reference map, across all species
D-Glucose; D-Glucose 6-phosphate; D-Glucose 1-phosphate; myo-Inositol; Streptomycin; dTDP-4-dehydro-beta-L-rhamnose; 2,4,6/3,5-Pentahydroxycyclohexanone; dTDP-glucose; Streptidine 6-phosphate; Streptomycin 6-phosphate; 1-Amino-1-deoxy-scyllo-inositol; Dihydrostreptomycin 6-phosphate; 1-Amino-1-deoxy-scyllo-inositol 4-phosphate; 1-Guanidino-1-deoxy-scyllo-inositol 4-phosphate; 1D-1-Guanidino-3-amino-1,3-dideoxy-scyllo-inositol; dTDP-L-rhamnose; dTDP-L-dihydrostreptose; 1D-myo-Inositol 3-phosphate; 1-Guanidino-1-deoxy-scyllo-inositol; 1D-1-Guanidino-1-deoxy-3-dehydro-scyllo-inositol; O-(1->4)-alpha-L-Dihydrostreptosyl-streptidine 6-phosphate; NDP-N-methyl-L-glucosamine; N1-Amidinostreptamine 6-phosphate; dTDP-4-oxo-6-deoxy-D-glucose

## Modules complete in this genome
  dTDP-L-Rha biosynthesis, Glc-1P => dTDP-L-Rha (M00793)

## Related pathways
  Polyketide sugar unit biosynthesis
